# Folate biosynthesis - Rhizobium croatiense
KEGG pathway rct00790
Organism: Rhizobium croatiense (Prokaryotes > Bacteria > Alphaproteobacteria > Rhizobium)
Projected from a reference pathway through KEGG orthologs, so not all of it need apply to this organism.
Class: Metabolism > Metabolism of cofactors and vitamins

## Tetrahydrofolate biosynthesis, GTP => THF (module M00126, complete in this genome)
Step 1: GTP => Formamidopyrimidine nucleoside triphosphate. GTP + H2O <=> Formamidopyrimidine nucleoside triphosphate (R00428, EC 3.5.4.16). Catalysed by GTP cyclohydrolase IA: folE (PYR68_09395).
Step 2: Formamidopyrimidine nucleoside triphosphate => 2,5-Diaminopyrimidine nucleoside triphosphate. Formamidopyrimidine nucleoside triphosphate + H2O <=> 2,5-Diaminopyrimidine nucleoside triphosphate + Formate (R05046, EC 3.5.4.16). Catalysed by GTP cyclohydrolase IA: folE.
Step 3: 2,5-Diaminopyrimidine nucleoside triphosphate <=> 2,5-Diamino-6-(5'-triphosphoryl-3',4'-trihydroxy-2'-oxopentyl)-amino-4-oxopyrimidine (R05048, EC 3.5.4.16). Catalysed by GTP cyclohydrolase IA: folE.
Step 4: 2,5-Diamino-6-(5'-triphosphoryl-3',4'-trihydroxy-2'-oxopentyl)-amino-4-oxopyrimidine => 7,8-Dihydroneopterin 3'-triphosphate. 7,8-Dihydroneopterin 3'-triphosphate + H2O <=> 2,5-Diamino-6-(5'-triphosphoryl-3',4'-trihydroxy-2'-oxopentyl)-amino-4-oxopyrimidine (R04639, EC 3.5.4.16). Catalysed by GTP cyclohydrolase IA: folE.
Step 5: 7,8-Dihydroneopterin 3'-triphosphate => Dihydroneopterin phosphate. Reaction R04638. No gene is listed for this step.
Step 6: Dihydroneopterin phosphate => 7,8-Dihydroneopterin. Reaction R04621. No gene is listed for this step.
  Alternative to steps 5-6: 7,8-Dihydroneopterin 3'-triphosphate => 7,8-Dihydroneopterin. 7,8-Dihydroneopterin 3'-triphosphate + 3 H2O <=> 7,8-Dihydroneopterin + 3 Orthophosphate (R04620, EC 3.1.3.1). Catalysed by alkaline phosphatase: PYR68_19525; alkaline phosphatase D: PYR68_09060.
Step 7: 7,8-Dihydroneopterin => 6-(Hydroxymethyl)-7,8-dihydropterin. 7,8-Dihydroneopterin <=> Glycolaldehyde + 6-(Hydroxymethyl)-7,8-dihydropterin (R03504, EC 4.1.2.25). Catalysed by 7,8-dihydroneopterin aldolase/epimerase/oxygenase: folB (PYR68_10005).
Step 8: 6-(Hydroxymethyl)-7,8-dihydropterin => 6-Hydroxymethyl-7,8-dihydropterin diphosphate. ATP + 6-(Hydroxymethyl)-7,8-dihydropterin <=> AMP + 6-Hydroxymethyl-7,8-dihydropterin diphosphate (R03503, EC 2.7.6.3). Catalysed by 2-amino-4-hydroxy-6-hydroxymethyldihydropteridine diphosphokinase: folK (PYR68_10000).
Step 9: From the product of step 7: 6-(Hydroxymethyl)-7,8-dihydropterin => Dihydropteroate. 6-(Hydroxymethyl)-7,8-dihydropterin + 4-Aminobenzoate <=> Dihydropteroate + H2O (R03066, EC 2.5.1.15). Catalysed by dihydropteroate synthase: folP (PYR68_10010).
Step 10: From the product of step 8: 6-Hydroxymethyl-7,8-dihydropterin diphosphate => Dihydropteroate. 6-Hydroxymethyl-7,8-dihydropterin diphosphate + 4-Aminobenzoate <=> Diphosphate + Dihydropteroate (R03067, EC 2.5.1.15). Catalysed by dihydropteroate synthase: folP.
Step 11: Dihydropteroate => Dihydrofolate. ATP + Dihydropteroate + L-Glutamate <=> ADP + Orthophosphate + Dihydrofolate (R02237, EC 6.3.2.12, 6.3.2.17). Catalysed by dihydrofolate synthase / folylpolyglutamate synthase: PYR68_19795.
Step 12: Dihydrofolate <=> Tetrahydrofolate. Tetrahydrofolate + NAD+ <=> Dihydrofolate + NADH + H+ (R00936, EC 1.5.1.3). Catalysed by dihydrofolate reductase: PYR68_12420. Alternatively: Tetrahydrofolate + NADP+ <=> Dihydrofolate + NADPH + H+ (R00939, EC 1.5.1.3). Catalysed by dihydrofolate reductase: PYR68_12420.

## PreQ1 biosynthesis, GTP => 7-Aminomethyl-7-deazaguanine (module M00988, complete in this genome)
Step 1: GTP => Formamidopyrimidine nucleoside triphosphate. Reaction R00428 (folE), as in step 1 of module M00126.
Step 2: Formamidopyrimidine nucleoside triphosphate => 2,5-Diaminopyrimidine nucleoside triphosphate. Reaction R05046 (folE), as in step 2 of module M00126.
Step 3: 2,5-Diaminopyrimidine nucleoside triphosphate => 2,5-Diamino-6-(5'-triphosphoryl-3',4'-trihydroxy-2'-oxopentyl)-amino-4-oxopyrimidine. Reaction R05048 (folE), as in step 3 of module M00126.
Step 4: 2,5-Diamino-6-(5'-triphosphoryl-3',4'-trihydroxy-2'-oxopentyl)-amino-4-oxopyrimidine => 7,8-Dihydroneopterin 3'-triphosphate. Reaction R04639 (folE), as in step 4 of module M00126.
Step 5: 7,8-Dihydroneopterin 3'-triphosphate => 6-Carboxy-5,6,7,8-tetrahydropterin. 7,8-Dihydroneopterin 3'-triphosphate + H2O <=> 6-Carboxy-5,6,7,8-tetrahydropterin + Acetaldehyde + Triphosphate (R09959, EC 4.1.2.50). Catalysed by 6-pyruvoyltetrahydropterin/6-carboxytetrahydropterin synthase: queD (PYR68_17150).
Step 6: 6-Carboxy-5,6,7,8-tetrahydropterin => 7-Carboxy-7-carbaguanine. 6-Carboxy-5,6,7,8-tetrahydropterin <=> 7-Carboxy-7-carbaguanine + Ammonia (R10002, EC 4.3.99.3). Catalysed by 7-carboxy-7-deazaguanine synthase: queE (PYR68_17155).
Step 7: 7-Carboxy-7-carbaguanine => 7-Cyano-7-carbaguanine. 2 ATP + Ammonia + 7-Carboxy-7-carbaguanine <=> 2 AMP + 2 Diphosphate + 7-Cyano-7-carbaguanine (R09978, EC 6.3.4.20). Catalysed by 7-cyano-7-deazaguanine synthase: queC (PYR68_17145).
Step 8: 7-Cyano-7-carbaguanine => 7-Aminomethyl-7-carbaguanine. 7-Aminomethyl-7-carbaguanine + 2 NADP+ <=> 7-Cyano-7-carbaguanine + 2 NADPH + 2 H+ (R07605, EC 1.7.1.13). Catalysed by 7-cyano-7-deazaguanine reductase: queF (PYR68_13735).

## Molybdenum cofactor biosynthesis, GTP => molybdenum cofactor (module M00880, complete in this genome)
Step 1: GTP => (8S)-3',8-Cyclo-7,8-dihydroguanosine 5'-triphosphate. GTP + S-Adenosyl-L-methionine + Reduced acceptor <=> (8S)-3',8-Cyclo-7,8-dihydroguanosine 5'-triphosphate + 5'-Deoxyadenosine + L-Methionine + Acceptor (R09394, EC 4.1.99.22). Catalysed by GTP 3',8-cyclase: moaA (PYR68_10280).
Step 2: (8S)-3',8-Cyclo-7,8-dihydroguanosine 5'-triphosphate => Precursor Z. (8S)-3',8-Cyclo-7,8-dihydroguanosine 5'-triphosphate + H2O <=> Precursor Z + Diphosphate (R11372, EC 4.6.1.17). Catalysed by cyclic pyranopterin monophosphate synthase: moaC (PYR68_09260).
Step 3: Precursor Z => Molybdopterin. Precursor Z + 2 Thiocarboxy-[sulfur-carrier protein] <=> Molybdopterin + 2 Sulfur-carrier protein (R09395, EC 2.8.1.12). Catalysed by molybdopterin synthase catalytic subunit: PYR68_05675.
Step 4: Molybdopterin => Adenylated molybdopterin. ATP + Molybdopterin <=> Diphosphate + Adenylated molybdopterin (R09726, EC 2.7.7.75). Catalysed by molybdopterin adenylyltransferase: moaB (PYR68_02620).
Step 5: Adenylated molybdopterin => Molybdoenzyme molybdenum cofactor. Adenylated molybdopterin + Molybdate <=> Molybdoenzyme molybdenum cofactor + AMP + H2O (R09735, EC 2.10.1.1). Catalysed by molybdopterin molybdotransferase: PYR68_09265.

## Further reactions
  GTP => 2,5-Diamino-6-(5-phospho-D-ribosylamino)pyrimidin-4(3H)-one. GTP + 4 H2O <=> Formate + 2,5-Diamino-6-(5-phospho-D-ribosylamino)pyrimidin-4(3H)-one + 2 Orthophosphate (R00425, EC 3.5.4.25). Catalysed by 3,4-dihydroxy 2-butanone 4-phosphate synthase / GTP cyclohydrolase II: ribB (PYR68_02935).
  7,8-Dihydroneopterin 3'-triphosphate => 6-Pyruvoyltetrahydropterin. 7,8-Dihydroneopterin 3'-triphosphate <=> 6-Pyruvoyltetrahydropterin + Triphosphate (R04286, EC 4.2.3.12). Catalysed by 6-pyruvoyltetrahydropterin/6-carboxytetrahydropterin synthase: queD.
  7,8-Dihydroneopterin => 7,8-Dihydroxanthopterin. 7,8-Dihydroneopterin + Oxygen <=> 7,8-Dihydroxanthopterin + Formate + Glycolaldehyde (R11037, EC 1.13.11.81). Catalysed by 7,8-dihydroneopterin aldolase/epimerase/oxygenase: folB.
  7,8-Dihydroneopterin <=> 7,8-Dihydromonapterin (R11073, EC 5.1.99.8). Catalysed by 7,8-dihydroneopterin aldolase/epimerase/oxygenase: folB.
  Dihydrofolate <=> Folate. Dihydrofolate + NAD+ <=> Folate + NADH + H+ (R02235, EC 1.5.1.3). Catalysed by dihydrofolate reductase: PYR68_12420.
  Folate => Tetrahydrofolate. Tetrahydrofolate + 2 NAD+ <=> Folate + 2 NADH + 2 H+ (R00937, EC 1.5.1.3). Catalysed by dihydrofolate reductase: PYR68_12420.
  Tetrahydrofolate <=> THF-L-glutamate. ATP + Tetrahydrofolate + L-Glutamate <=> ADP + Orthophosphate + THF-L-glutamate (R00942, EC 6.3.2.17). Catalysed by dihydrofolate synthase / folylpolyglutamate synthase: PYR68_19795.
  Folate => Tetrahydrofolate. Tetrahydrofolate + 2 NADP+ <=> Folate + 2 NADPH + 2 H+ (R00940, EC 1.5.1.3). Catalysed by dihydrofolate reductase: PYR68_12420.
  Dihydrofolate <=> Folate. Dihydrofolate + NADP+ <=> Folate + NADPH + H+ (R02236, EC 1.5.1.3). Catalysed by dihydrofolate reductase: PYR68_12420.
  Tetrahydrobiopterin => 4a-Hydroxytetrahydrobiopterin. L-Phenylalanine + Tetrahydrobiopterin + Oxygen <=> L-Tyrosine + 4a-Hydroxytetrahydrobiopterin (R07211, EC 1.14.16.1). Catalysed by phenylalanine-4-hydroxylase: PYR68_07065.
  4a-Hydroxytetrahydrobiopterin => Dihydrobiopterin. 4a-Hydroxytetrahydrobiopterin <=> Dihydrobiopterin + H2O (R04734, EC 4.2.1.96). Catalysed by 4a-hydroxytetrahydrobiopterin dehydratase: PYR68_18670.
  7,8-Dihydrobiopterin => Tetrahydrobiopterin. Tetrahydrobiopterin + NADP+ <=> 7,8-Dihydrobiopterin + NADPH + H+ (R11765, EC 1.5.1.3). Catalysed by dihydrofolate reductase: PYR68_12420.
  Molybdoenzyme molybdenum cofactor => Guanylyl molybdenum cofactor. Molybdoenzyme molybdenum cofactor + GTP <=> Guanylyl molybdenum cofactor + Diphosphate (R11581, EC 2.7.7.77). Catalysed by molybdenum cofactor guanylyltransferase: mobA (PYR68_10350).
  Chorismate => 4-Amino-4-deoxychorismate. Chorismate + L-Glutamine <=> 4-Amino-4-deoxychorismate + L-Glutamate (R01716, EC 2.6.1.85). Catalysed by para-aminobenzoate synthetase component I: PYR68_16245.
  4-Amino-4-deoxychorismate => 4-Aminobenzoate. 4-Amino-4-deoxychorismate <=> 4-Aminobenzoate + Pyruvate (R05553, EC 4.1.3.38). Catalysed by 4-amino-4-deoxychorismate lyase: PYR68_16250.
  THF-polyglutamate <=> THF-polyglutamate. ATP + THF-polyglutamate(n) + L-Glutamate <=> ADP + Orthophosphate + THF-polyglutamate(n+1) (R04241, EC 6.3.2.17). Catalysed by dihydrofolate synthase / folylpolyglutamate synthase: PYR68_19795.

## Modules complete in this genome
  Tetrahydrofolate biosynthesis, GTP => THF (M00126)
  Molybdenum cofactor biosynthesis, GTP => molybdenum cofactor (M00880)
  PreQ1 biosynthesis, GTP => 7-Aminomethyl-7-deazaguanine (M00988)
